# Protein homeostasis > autophagy > phagophore expansion > membrane shuttling > ATG9-2-18 membrane-recruiting complex > component ATG2

Organism: Cucumis sativus L.
Source: MapMan bin assignment (PLAZA 5.0)

Genes assigned to this bin (1):
- CsaV3_3G018540

Identifier: 19.3.3.5.1.2
Parent bin: Protein homeostasis > autophagy > phagophore expansion > membrane shuttling > ATG9-2-18 membrane-recruiting complex
